# Xylene degradation - Cupriavidus sp. USMAHM13
KEGG pathway ccup00622
Organism: Cupriavidus sp. USMAHM13 (Prokaryotes > Bacteria > Betaproteobacteria > Cupriavidus)
Derived from the reference map by orthology, which does not show that the pathway is active here.
Class: Metabolism > Xenobiotics biodegradation and metabolism

Catechol meta-cleavage, catechol => acetyl-CoA / 4-methylcatechol => propanoyl-CoA (module M00569, complete in this genome):
Step 1: Catechol => 2-Hydroxymuconate semialdehyde. Catechol + Oxygen <=> 2-Hydroxymuconate semialdehyde (R00816, EC 1.13.11.2). Catalysed by catechol 2,3-dioxygenase: BKK81_27080.
Step 2: 2-Hydroxymuconate semialdehyde => 2-Hydroxymuconate. 2-Hydroxymuconate semialdehyde + NAD+ + H2O <=> 2-Hydroxymuconate + NADH + H+ (R02762, EC 1.2.1.85). Catalysed by aminomuconate-semialdehyde/2-hydroxymuconate-6-semialdehyde dehydrogenase: BKK81_27085, BKK81_23305.
Step 3: 2-Hydroxymuconate <=> gamma-Oxalocrotonate (R03966, EC 5.3.2.6). Catalysed by 4-oxalocrotonate tautomerase: BKK81_15435, BKK81_27100, BKK81_17320.
Step 4: gamma-Oxalocrotonate => 2-Hydroxy-2,4-pentadienoate. gamma-Oxalocrotonate <=> 2-Hydroxy-2,4-pentadienoate + CO2 (R02602, EC 4.1.1.77). Catalysed by 2-oxo-3-hexenedioate decarboxylase: BKK81_27095, BKK81_23320.
Step 5: 2-Hydroxy-2,4-pentadienoate => 4-Hydroxy-2-oxopentanoate. 2-Hydroxy-2,4-pentadienoate + H2O <=> 4-Hydroxy-2-oxopentanoate (R02601, EC 4.2.1.80). Catalysed by 2-keto-4-pentenoate hydratase: BKK81_06165, BKK81_23755, BKK81_25725, BKK81_23315; 2-oxopent-4-enoate/cis-2-oxohex-4-enoate hydratase: BKK81_27090, BKK81_19910.
Step 6: 4-Hydroxy-2-oxopentanoate => Pyruvate + Acetaldehyde. Acetaldehyde + Pyruvate <=> 4-Hydroxy-2-oxopentanoate (R00750, EC 4.1.3.39). Catalysed by 4-hydroxy 2-oxovalerate aldolase: BKK81_05965.
Step 7: Acetaldehyde <=> Acetyl-CoA. Acetaldehyde + CoA + NAD+ <=> Acetyl-CoA + NADH + H+ (R00228, EC 1.2.1.10). Catalysed by acetaldehyde dehydrogenase: BKK81_05960.
Step 8: New starting compound: 4-Methylcatechol => 2-Hydroxy-5-methyl-cis,cis-muconic semialdehyde. 4-Methylcatechol + Oxygen <=> 2-Hydroxy-5-methyl-cis,cis-muconic semialdehyde (R05295, EC 1.13.11.2). Catalysed by catechol 2,3-dioxygenase: BKK81_27080.
Step 9: 2-Hydroxy-5-methyl-cis,cis-muconic semialdehyde => 2-Hydroxy-5-methyl-cis,cis-muconate. 2-Hydroxy-5-methyl-cis,cis-muconic semialdehyde + NAD+ + H2O <=> 2-Hydroxy-5-methyl-cis,cis-muconate + NADH + H+ (R05353, EC 1.2.1.85). Catalysed by aminomuconate-semialdehyde/2-hydroxymuconate-6-semialdehyde dehydrogenase: BKK81_27085, BKK81_23305.
Step 10: 2-Hydroxy-5-methyl-cis,cis-muconate <=> 2-Oxo-5-methyl-cis-muconate (R05389, EC 5.3.2.6). Catalysed by 4-oxalocrotonate tautomerase: BKK81_15435, BKK81_27100, BKK81_17320.
Step 11: 2-Oxo-5-methyl-cis-muconate => 2-Hydroxy-cis-hex-2,4-dienoate. 2-Oxo-5-methyl-cis-muconate <=> 2-Hydroxy-cis-hex-2,4-dienoate + CO2 (R05374, EC 4.1.1.77). Catalysed by 2-oxo-3-hexenedioate decarboxylase: BKK81_27095, BKK81_23320.
Step 12: 2-Hydroxy-cis-hex-2,4-dienoate => 4-Hydroxy-2-oxohexanoic acid. 2-Hydroxy-cis-hex-2,4-dienoate + H2O <=> 4-Hydroxy-2-oxohexanoic acid (R05864, EC 4.2.1.132). Catalysed by 2-oxopent-4-enoate/cis-2-oxohex-4-enoate hydratase: BKK81_27090, BKK81_19910.
Step 13: 4-Hydroxy-2-oxohexanoic acid => Pyruvate + Propanal. Reaction R05298. No gene is listed for this step.
Step 14: Propanal <=> Propanoyl-CoA. Reaction R09097. No gene is listed for this step.

Benzoate degradation, benzoate => catechol / methylbenzoate => methylcatechol (module M00551, complete in this genome):
Step 1: Benzoate => (1R,6S)-1,6-Dihydroxycyclohexa-2,4-diene-1-carboxylate. Benzoate + NADH + H+ + Oxygen <=> (1R,6S)-1,6-Dihydroxycyclohexa-2,4-diene-1-carboxylate + NAD+ (R05621, EC 1.14.12.10). Catalysed by benzoate/toluate 1,2-dioxygenase subunit alpha: BKK81_23205; benzoate/toluate 1,2-dioxygenase subunit beta: BKK81_23210; benzoate/toluate 1,2-dioxygenase reductase component: BKK81_23215.
Step 2: (1R,6S)-1,6-Dihydroxycyclohexa-2,4-diene-1-carboxylate => Catechol. (1R,6S)-1,6-Dihydroxycyclohexa-2,4-diene-1-carboxylate + NAD+ <=> Catechol + NADH + CO2 + H+ (R00813, EC 1.3.1.25). Catalysed by dihydroxycyclohexadiene carboxylate dehydrogenase: benD (BKK81_23220).
Step 3: New starting compound: Toluate => cis-1,2-Dihydroxy-4-methylcyclohexa-3,5-diene-1-carboxylate. Toluate + Oxygen + NADH + H+ <=> cis-1,2-Dihydroxy-4-methylcyclohexa-3,5-diene-1-carboxylate + NAD+ (R05290, EC 1.14.12.-). Catalysed by benzoate/toluate 1,2-dioxygenase subunit alpha: BKK81_23205; benzoate/toluate 1,2-dioxygenase subunit beta: BKK81_23210; benzoate/toluate 1,2-dioxygenase reductase component: BKK81_23215.
Step 4: cis-1,2-Dihydroxy-4-methylcyclohexa-3,5-diene-1-carboxylate => 4-Methylcatechol. cis-1,2-Dihydroxy-4-methylcyclohexa-3,5-diene-1-carboxylate + NAD+ <=> 4-Methylcatechol + CO2 + NADH + H+ (R05292, EC 1.3.1.67). Catalysed by dihydroxycyclohexadiene carboxylate dehydrogenase: benD.
Step 5: New starting compound: o-Toluate => 1,2-Dihydroxy-6-methylcyclohexa-3,5-dienecarboxylate. o-Toluate + Oxygen + NADH + H+ <=> 1,2-Dihydroxy-6-methylcyclohexa-3,5-dienecarboxylate + NAD+ (R05428, EC 1.14.12.-). Catalysed by benzoate/toluate 1,2-dioxygenase subunit alpha: BKK81_23205; benzoate/toluate 1,2-dioxygenase subunit beta: BKK81_23210; benzoate/toluate 1,2-dioxygenase reductase component: BKK81_23215.
Step 6: 1,2-Dihydroxy-6-methylcyclohexa-3,5-dienecarboxylate => 2,3-Dihydroxytoluene. 1,2-Dihydroxy-6-methylcyclohexa-3,5-dienecarboxylate + NAD+ <=> 2,3-Dihydroxytoluene + NADH + CO2 + H+ (R05314, EC 1.3.1.68). Catalysed by dihydroxycyclohexadiene carboxylate dehydrogenase: benD.
Step 7: New starting compound: m-Methylbenzoate => 1,6-Dihydroxy-5-methylcyclohexa-2,4-dienecarboxylate. m-Methylbenzoate + NADH + Oxygen + H+ <=> 1,6-Dihydroxy-5-methylcyclohexa-2,4-dienecarboxylate + NAD+ (R05665, EC 1.14.12.-). Catalysed by benzoate/toluate 1,2-dioxygenase subunit alpha: BKK81_23205; benzoate/toluate 1,2-dioxygenase subunit beta: BKK81_23210; benzoate/toluate 1,2-dioxygenase reductase component: BKK81_23215.
Step 8: 1,6-Dihydroxy-5-methylcyclohexa-2,4-dienecarboxylate => 2,3-Dihydroxytoluene. 1,6-Dihydroxy-5-methylcyclohexa-2,4-dienecarboxylate + NAD+ <=> 2,3-Dihydroxytoluene + CO2 + NADH + H+ (R05309, EC 1.3.1.-). Catalysed by dihydroxycyclohexadiene carboxylate dehydrogenase: benD.

Xylene degradation, xylene => methylbenzoate (module M00537, partly present):
Step 1: p-Xylene => 4-Methylbenzyl alcohol. Reaction R05288. No gene is listed for this step.
Step 2: 4-Methylbenzyl alcohol => p-Tolualdehyde. 4-Methylbenzyl alcohol + NAD+ <=> p-Tolualdehyde + NADH + H+ (R05282, EC 1.1.1.90). Catalysed by aryl-alcohol dehydrogenase: BKK81_31240.
Step 3: p-Tolualdehyde => Toluate. p-Tolualdehyde + NADP+ + H2O <=> Toluate + NADPH + H+ (R05289, EC 1.2.1.28). Catalysed by benzaldehyde dehydrogenase (NAD): BKK81_19120, BKK81_11780.
Step 4: New starting compound: o-Xylene => 2-Methylbenzyl alcohol. Reaction R05442. No gene is listed for this step.
Step 5: 2-Methylbenzyl alcohol => 2-Methylbenzaldehyde. 2-Methylbenzyl alcohol + NAD+ <=> 2-Methylbenzaldehyde + NADH + H+ (R05348, EC 1.1.1.90). Catalysed by aryl-alcohol dehydrogenase: BKK81_31240.
Step 6: 2-Methylbenzaldehyde => o-Toluate. 2-Methylbenzaldehyde + NADP+ + H2O <=> o-Toluate + NADPH + H+ (R05663, EC 1.2.1.28). Catalysed by benzaldehyde dehydrogenase (NAD): BKK81_19120, BKK81_11780.
Step 7: New starting compound: m-Xylene => 3-Methylbenzyl alcohol. Reaction R05443. No gene is listed for this step.
Step 8: 3-Methylbenzyl alcohol => 3-Methylbenzaldehyde. 3-Methylbenzyl alcohol + NAD+ <=> 3-Methylbenzaldehyde + NADH + H+ (R05347, EC 1.1.1.90). Catalysed by aryl-alcohol dehydrogenase: BKK81_31240.
Step 9: 3-Methylbenzaldehyde => m-Methylbenzoate. 3-Methylbenzaldehyde + NADP+ + H2O <=> m-Methylbenzoate + NADPH + H+ (R05664, EC 1.2.1.28). Catalysed by benzaldehyde dehydrogenase (NAD): BKK81_19120, BKK81_11780.

Further reactions:
- Toluate => cis-1,2-Dihydroxy-4-methylcyclohexa-3,5-diene-1-carboxylate. Toluate + Oxygen + NADPH + H+ <=> cis-1,2-Dihydroxy-4-methylcyclohexa-3,5-diene-1-carboxylate + NADP+ (R05291, EC 1.14.12.-). Catalysed by benzoate/toluate 1,2-dioxygenase subunit alpha: BKK81_23205; benzoate/toluate 1,2-dioxygenase subunit beta: BKK81_23210; benzoate/toluate 1,2-dioxygenase reductase component: BKK81_23215.
- cis-1,2-Dihydroxy-4-methylcyclohexa-3,5-diene-1-carboxylate => 4-Methylcatechol. cis-1,2-Dihydroxy-4-methylcyclohexa-3,5-diene-1-carboxylate + NADP+ <=> 4-Methylcatechol + CO2 + NADPH + H+ (R05293, EC 1.3.1.67). Catalysed by dihydroxycyclohexadiene carboxylate dehydrogenase: benD.
- 2,3-Dihydroxytoluene => 2-Hydroxy-6-keto-2,4-heptadienoate. 2,3-Dihydroxytoluene + Oxygen <=> 2-Hydroxy-6-keto-2,4-heptadienoate (R04089, EC 1.13.11.2). Catalysed by catechol 2,3-dioxygenase: BKK81_27080.

Modules complete in this genome:
- Benzoate degradation, benzoate => catechol / methylbenzoate => methylcatechol (M00551)
- Catechol meta-cleavage, catechol => acetyl-CoA / 4-methylcatechol => propanoyl-CoA (M00569)
